L-tryptophan degradation via kynurenine pathway in Fusarium globosum

Class: Amino-acid degradation. Proteins placed by automatic annotation (unreviewed entries).

Sub-pathway: L-kynurenine from L-tryptophan
Step 2 of 2: arylformamidase (EC 3.5.1.9). Genes: FGLOB1_12313 (A0A8H5XQM2), FGLOB1_5230 (A0A8H5YER1)
  N-formyl-L-kynurenine + H2O = L-kynurenine + formate + H(+) [RHEA:13009]
